Lysosome - Winmispira thermophila DSM 6192
KEGG pathway sta04142
Organism: Winmispira thermophila DSM 6192 (Prokaryotes > Bacteria > Spirochaetota > Winmispira)
Derived from the reference map by orthology, which does not show that the pathway is active here.
Class: Cellular Processes > Transport and catabolism

## Genes
STHERM_c13900: glucosylceramidase precursor [K01201; EC 3.2.1.45]
STHERM_c02500: beta-mannosidase precursor [K01192; EC 3.2.1.25]
